Organism: Kribbella turkmenica. Proteins placed by automatic annotation (unreviewed entries).

Member: ribonucleoside-diphosphate reductase (EC 1.17.4.1). Genes: E1218_16595 (A0A4R4X218), E1218_16590 (A0A4R4X246)
  a 2'-deoxyribonucleoside 5'-diphosphate + [thioredoxin]-disulfide + H2O = a ribonucleoside 5'-diphosphate + [thioredoxin]-dithiol [RHEA:23252]

Pathway: DNA replication (genetic information processing) in Kribbella turkmenica.
